A KEGG organism pathway
Organism: Macrosteles quadrilineatus (aster leafhopper) (Eukaryotes > Animals > Insects > other Insecta)
Derived from the reference map by orthology, which does not show that the pathway is active here.

## Interactions and regulation (reference wiring, genes placed by orthology)
* 128984203 [DCHS1_2]/128985584 [DCHS1_2] indirectly activates the complex of kibra + 128993906 [NF2]/128994031 [NF2].
* 128983945 [FAT4]/128987233 [FAT4] indirectly activates the complex of kibra + 128993906 [NF2]/128994031 [NF2].
* kibra indirectly activates the complex of sav + 128988680 [STK3]/128988912 [STK3].
* Rassf inhibits 128988680 [STK3]/128988912 [STK3].
* 128988680 [STK3]/128988912 [STK3] activates wts and 128990262 [MOB1]/128990370 [MOB1] by phosphorylation.
* wts inhibits yki by phosphorylation.
* jub inhibits sav and wts.
* yki binds 128985513 [TEAD]/128985514 [TEAD].
* 128984203 [DCHS1_2]/128985584 [DCHS1_2] indirectly activates the complex of kibra + 128993906 [NF2]/128994031 [NF2].
* 128983945 [FAT4]/128987233 [FAT4] indirectly activates the complex of kibra + 128993906 [NF2]/128994031 [NF2].
* kibra indirectly activates the complex of sav + 128988680 [STK3]/128988912 [STK3].
* wts inhibits yki.

## Genes
* 128984203: protein dachsous-like [K16507]
* 128985584: protein dachsous-like [K16507]
* 128983945: cadherin-related tumor suppressor-like [K16669]
* 128987233: cadherin-related tumor suppressor-like [K16669]
* 128993906: merlin-like [K16684]
* 128994031: merlin-like [K16684]
* kibra (128986378): protein kibra [K16685]
* 128988680: serine/threonine-protein kinase 3-like isoform X1 [K04412]
* 128988912: serine/threonine-protein kinase 3-like isoform X1 [K04412]
* sav (128985198): scaffold protein salvador isoform X1 [K16686]
* wts (128988417): serine/threonine-protein kinase Warts [K08791; EC 2.7.11.1]
* 128990262: MOB kinase activator 1B [K06685]
* 128990370: MOB kinase activator 1B [K06685]
* jub (128999581): LIM domain-containing protein jub [K16682]
* yki (128989600): transcriptional coactivator YAP1 [K16687]
* 128985513: transcriptional enhancer factor TEF-1-like isoform X1 [K09448]
* 128985514: transcriptional enhancer factor TEF-1-like isoform X1 [K09448]
* Rassf (128983588): ras association domain-containing protein 2 [K09851]

The pathway described above: Hippo signaling pathway - multiple species - Macrosteles quadrilineatus (aster leafhopper)
KEGG pathway mqu04392
Class: Environmental Information Processing > Signal transduction

Hippo signaling pathways control diverse aspects of cell proliferation, survival, and morphogenesis in eukaryotes. The core organization of these networks is conserved over a billion years of evolution, with related forms described in animals and fungi. In Drosophila and mammals, Hippo/MST co-operate with Mats/Mob1 and Salvador/WW45 to activate Warts/LATS, which negatively regulates Yorkie/YAP. Yorkie/YAP interact with Scalloped/TEAD to promote gene transcriptions and control organ size through the balance between cell proliferation and apoptosis. In C. elegans, WTS-1 YAP-1 EGL-44 axis is conserved and regulates thermotolerance and healthy lifespan. In S. cerevisiae, the LATS-related Dbf2 or Dbf20 kinase in complex with Mob1 controls mitotic exit and cytokinesis, and the Hippo/MST family of kinases, STE-20, modulates Tec1, the putative yeast TEAD ortholog.
